# Protein biosynthesis > translation termination > eRF1 peptide release factor

Organism: Galdieria sulphuraria
Source: MapMan bin assignment (Mercator4 X4, Ensembl Plants 39)

Genes assigned to this bin (1):
- Gasu_36620 (peptide chain release factor eRF subunit 1)

Identifier: 17.5.1
Parent bin: Protein biosynthesis > translation termination
